One subsystem of EMBL GEMs Lawsonella clevelandensis X1036, a genome-scale metabolic model of Lawsonella clevelandensis X1036: 54 reactions and 24 genes.
The model file names no subsystems; reactions are grouped by the subsystem or pathway that their identifiers have in BiGG, VMH, KEGG or MetaCyc, so a group may be only a fragment of its pathway.

1. 2 Phosphoglycolate transport inout via proton symport
   H+ [extracellular space] + 2-Phosphoglycolate [extracellular space] <=> 2-Phosphoglycolate [cytosol] + H+ [cytosol]

2. N-Acetyl-D-glucosamine transport via PEP:Pyr PTS
   Phosphoenolpyruvate [cytosol] + N-Acetyl-D-glucosamine [extracellular space] => N-Acetyl-D-glucosamine 6-phosphate [cytosol] + Pyruvate [cytosol]

3. ACYSBMNt
   Acetyl-cystine-bimane [cytosol] <=> Acetyl-cystine-bimane [extracellular space]

4. Beta Alanine transport in via proton symport
   Beta-Alanine [extracellular space] + H+ [extracellular space] => Beta-Alanine [cytosol] + H+ [cytosol]
   Genes: IY73_RS01795 [WP_053962646_1]

5. BMNt
   Bimane [cytosol] <=> Bimane [extracellular space]

6. Calcium efflux  via ABC system, EC 3.6.3, 3.6.3.8
   ATP [cytosol] + Calcium [cytosol] + H2O [cytosol] => ADP [cytosol] + H+ [cytosol] + Phosphate [cytosol] + Calcium [extracellular space]
   Genes: IY73_RS02335 [WP_082346528_1]

7. Calcium transport inout via proton antiporter
   Calcium [cytosol] + H+ [extracellular space] <=> H+ [cytosol] + Calcium [extracellular space]

8. Oligo-cellulose (6) transport via ABC system
   ATP [cytosol] + H2O [cytosol] + Cellulose (n=6 repeating units) [extracellular space] => ADP [cytosol] + H+ [cytosol] + Phosphate [cytosol] + Cellulose (n=6 repeating units) [cytosol]

9. Chloride transport via proton antiport (2:1) (periplasm)
   H+ [cytosol] + 2 Chloride [extracellular space] <=> 2 Chloride [cytosol] + H+ [extracellular space]

10. Cobalt (Co+2) transport via diffusion (extracellular to cytoplasm)
   Co2+ [cytosol] <=> Co2+ [extracellular space]
   Genes: IY73_RS01710 [WP_053961542_1]

11. Cys Gly transport in via symport
   Cys-Gly [extracellular space] + H+ [extracellular space] => Cys-Gly [cytosol] + H+ [cytosol]

12. Diacetyl transport out via proton antiport
   H+ [extracellular space] + Diacetyl [cytosol] => H+ [cytosol] + Diacetyl [extracellular space]

13. D-alanine transport via proton symport
   D-Alanine [extracellular space] + H+ [extracellular space] <=> D-Alanine [cytosol] + H+ [cytosol]
   Genes: IY73_RS05240 [WP_053962169_1] or WP_053962170.1

14. Dihydroxyacetone transport via facilitated diffusion
   Dihydroxyacetone [extracellular space] <=> Dihydroxyacetone [cytosol]

15. D-serine transport via proton symport
   H+ [extracellular space] + D-Serine [extracellular space] <=> H+ [cytosol] + D-Serine [cytosol]

16. Iron (II) transport via ABC system
   ATP [cytosol] + H2O [cytosol] + Fe2+ [extracellular space] => ADP [cytosol] + Fe2+ [cytosol] + H+ [cytosol] + Phosphate [cytosol]
   Genes: obgE [WP_053962418_1] or feoB [WP_082345365_1] or (IY73_RS03435 [WP_053961846_1] and feoB [WP_082345365_1]) or (IY73_RS03975 [WP_053978874_1] and IY73_RS04205 [WP_053978911_1])

17. Iron (III) transport via ABC system, EC 3.6.3.30
   ATP [cytosol] + H2O [cytosol] + Fe3+ [extracellular space] => ADP [cytosol] + Fe3+ [cytosol] + H+ [cytosol] + Phosphate [cytosol]
   Genes: IY73_RS03975 [WP_053978874_1] and IY73_RS04205 [WP_053978911_1]

18. Formate transport in via proton symport
   Formate [extracellular space] + H+ [extracellular space] => Formate [cytosol] + H+ [cytosol]
   Genes: IY73_RS04175 [WP_053978905_1]

19. D-fructose transport via PEP:Pyr PTS
   Phosphoenolpyruvate [cytosol] + D-Fructose [extracellular space] => D-Fructose 1-phosphate [cytosol] + Pyruvate [cytosol]
   Genes: IY73_RS00845 [WP_053961397_1] or (IY73_RS00840 [WP_053961396_1] and IY73_RS00845 [WP_053961397_1] and IY73_RS00850 [WP_053961398_1])

20. D-gluconate transport via proton symport, reversible
   D-Gluconate [extracellular space] + H+ [extracellular space] <=> D-Gluconate [cytosol] + H+ [cytosol]

21. L-glutamine transport via ABC system, EC 3.6.3.21
   ATP [cytosol] + H2O [cytosol] + L-Glutamine [extracellular space] => ADP [cytosol] + L-Glutamine [cytosol] + H+ [cytosol] + Phosphate [cytosol]

22. Glucan transport via ATP transporter
   ATP [cytosol] + H2O [cytosol] + Beta-1,3/1,4-glucan (Barley, n=6, Glc beta1->3,4 Glc) [extracellular space] => ADP [cytosol] + H+ [cytosol] + Phosphate [cytosol] + Beta-1,3/1,4-glucan (Barley, n=6, Glc beta1->3,4 Glc) [cytosol]

23. Glucan transport via ATP transporter
   ATP [cytosol] + H2O [cytosol] + Beta-1,3/1,4-glucan (Barley, n=4, Glc beta1->3,4 Glc) [extracellular space] => ADP [cytosol] + H+ [cytosol] + Phosphate [cytosol] + Beta-1,3/1,4-glucan (Barley, n=4, Glc beta1->3,4 Glc) [cytosol]

24. Glycerol 3 phosphate transport in via proton symport
   Glycerol 3-phosphate [extracellular space] + H+ [extracellular space] => Glycerol 3-phosphate [cytosol] + H+ [cytosol]
   Genes: IY73_RS05615 [WP_053962718_1]

25. Glycerol-3-phosphate : phosphate antiporter
   Phosphate [cytosol] + Glycerol 3-phosphate [extracellular space] => Glycerol 3-phosphate [cytosol] + Phosphate [extracellular space]
   Genes: IY73_RS05615 [WP_053962718_1]

26. Glycerol transport via uniport (facilitated diffusion)
   Glycerol [extracellular space] => Glycerol [cytosol]
   Genes: WP_053979199.1

27. Hexadecanoate transport via proton symport
   H+ [periplasm] + Hexadecanoate (n-C16:0) [periplasm] => H+ [cytosol] + Hexadecanoate (n-C16:0) [cytosol]

28. Ydroxyphenylacetate transport in via proton symporter
   H+ [extracellular space] + 4-Hydroxyphenylacetate [extracellular space] <=> H+ [cytosol] + 4-Hydroxyphenylacetate [cytosol]

29. Indoleacetaldehyde transport  extracellular
   Indole 3 acetaldehyde [cytosol] <=> Indole 3 acetaldehyde [extracellular space]

30. Inositol transport in via proton symport
   H+ [extracellular space] + Myo-Inositol [extracellular space] <=> H+ [cytosol] + Myo-Inositol [cytosol]
   Genes: IY73_RS06500 [WP_082345503_1]

31. Potassium transport via uniport (facilitated diffusion)
   Potassium [extracellular space] => Potassium [cytosol]
   Genes: WP_053979219.1

32. Laminoribiose transport via ABC-transporter
   ATP [cytosol] + H2O [cytosol] + Laminaribiose [extracellular space] => ADP [cytosol] + H+ [cytosol] + Phosphate [cytosol] + Laminaribiose [cytosol]

33. Maltose transport via ABC system, EC 3.6.3.19
   ATP [cytosol] + H2O [cytosol] + Maltose [extracellular space] => ADP [cytosol] + H+ [cytosol] + Maltose [cytosol] + Phosphate [cytosol]

34. Maltotriose transport via ABC system, EC 3.6.3
   ATP [cytosol] + H2O [cytosol] + Maltotriose [extracellular space] => ADP [cytosol] + H+ [cytosol] + Maltotriose [cytosol] + Phosphate [cytosol]

35. Magnesium transport in/out via permease (no H+)
   Magnesium [extracellular space] => Magnesium [cytosol]
   Genes: IY73_RS01710 [WP_053961542_1] or IY73_RS01720 [WP_053978741_1]

36. Manganese transport in via proton symport
   H+ [extracellular space] + Mn2+ [extracellular space] => H+ [cytosol] + Mn2+ [cytosol]

37. NADH: quinone oxidoreductas, NQR-type
   4 H+ [cytosol] + Sodium [cytosol] + NADH [cytosol] + Ubiquinone-8 [cytosol] => NAD+ [cytosol] + Ubiquinol-8 [cytosol] + 3 H+ [periplasm] + Sodium [periplasm]

38. Nitrate transport in via nitrite antiport
   Nitrite [cytosol] + Nitrate [extracellular space] => Nitrate [cytosol] + Nitrite [extracellular space]

39. O-antigen unit (O5) translocase
   H+ [periplasm] + Undecaprenyl diphosphate galactose-rhamnose-mannose-abequose-acetyl [cytosol] => H+ [cytosol] + Undecaprenyl diphosphate galactose-rhamnose-mannose-abequose-acetyl [periplasm]

40. O-antigen unit (O5) translocase
   Undecaprenyl diphosphate galactose-rhamnose-mannose-abequose-acetyl [periplasm] => Undecaprenyl diphosphate galactose-rhamnose-mannose-abequose-acetyl [extracellular space]

41. Octadecanoate transport via proton symport
   H+ [periplasm] + Octadecanoate (n-C18:0) [periplasm] => H+ [cytosol] + Octadecanoate (n-C18:0) [cytosol]

42. Phosphate transport via ABC system, EC 3.6.3.27
   ATP [cytosol] + H2O [cytosol] + Phosphate [extracellular space] => ADP [cytosol] + H+ [cytosol] + 2 Phosphate [cytosol]
   Genes: pstB [WP_053962269_1]

43. Sulfate transport in via proton symport
   H+ [extracellular space] + Sulfate [extracellular space] => H+ [cytosol] + Sulfate [cytosol]

44. Spermidine transport via ABC system, EC 3.6.3.31
   ATP [cytosol] + H2O [cytosol] + Spermidine [extracellular space] => ADP [cytosol] + H+ [cytosol] + Phosphate [cytosol] + Spermidine [cytosol]

45. Sulfur diffusion
   Sulfur [extracellular space] <=> Sulfur [cytosol]
   Genes: none (spontaneous)

46. Thymine transport inout via proton symport
   H+ [extracellular space] + Thymine [extracellular space] <=> H+ [cytosol] + Thymine [cytosol]

47. UMP transport in via proton symport
   H+ [extracellular space] + UMP [extracellular space] <=> H+ [cytosol] + UMP [cytosol]

48. Urate permease
   H+ [extracellular space] + Urate [extracellular space] <=> H+ [cytosol] + Urate [cytosol]
   Genes: WP_053979205.1

49. Xanthine transport in via proton symport
   H+ [extracellular space] + Xanthine [extracellular space] => H+ [cytosol] + Xanthine [cytosol]
   Genes: WP_053979205.1

50. Xylotriose ABC transport
   ATP [cytosol] + H2O [cytosol] + Xylotriose [extracellular space] => ADP [cytosol] + H+ [cytosol] + Phosphate [cytosol] + Xylotriose [cytosol]

51. Xylobiose ABC transport
   ATP [cytosol] + H2O [cytosol] + Xylobiose [extracellular space] => ADP [cytosol] + H+ [cytosol] + Phosphate [cytosol] + Xylobiose [cytosol]

52. Zinc transport out via antiport
   Zinc [cytosol] + H+ [extracellular space] + Potassium [extracellular space] => H+ [cytosol] + Potassium [cytosol] + Zinc [extracellular space]
   Genes: IY73_RS07005 [WP_053979136_1]

53. Copper transport via ABC system, EC 3.6.3.4
   ATP [cytosol] + H2O [cytosol] + Cu2+ [extracellular space] => ADP [cytosol] + Cu2+ [cytosol] + H+ [cytosol] + Phosphate [cytosol]
   Genes: IY73_RS03070 [WP_082345353_1]

54. Copper export via ATPase, EC 3.6.3.4
   ATP [cytosol] + Cu2+ [cytosol] + H2O [cytosol] => ADP [cytosol] + H+ [cytosol] + Phosphate [cytosol] + Cu2+ [extracellular space]
   Genes: IY73_RS03075 [WP_053978815_1] or IY73_RS03070 [WP_082345353_1]

Subsystem: Transport